Exchange and demand reactions in Cellulomonas carbonis T26
Subsystem of EMBL GEMs Cellulomonas carbonis T26, a genome-scale metabolic model of Cellulomonas carbonis T26. It holds 131 reactions.

Boundary reactions, extracellular space, both ways: D-Glucose; H2O; 2',3'-Cyclic AMP; 2',3'-Cyclic CMP; 2',3'-Cyclic GMP; 2',3'-Cyclic UMP; H+; 3'-AMP; 3'-cmp; 3'-GMP; 3 Hydroxyphenylacetic acid; L-alanine-D-glutamate-meso-2,6-diaminoheptanedioate; 3'-UMP; 4-Hydroxybenzaldehyde; Chloride; Dextrin; Starch; L-Arabinose; Alpha-L-Arabinan (3 subunits); 4-Aminobutanoate; Acetoacetate; Acetaldehyde; N-Acetyl-D-glucosamine; Choline; Phosphate; Acetyl-cystine-bimane; Adenosine; Ammonium; Adenine; Agmatine; D-Alanyl-D-alanine; L-Asparagine; D-Alanine; L-Glutamine; L-Threonine; Cys-Gly; Maltose; Amylose (n=300 repeat units, alpha-1,4-glc); N-Acetyl-D-glucosamine(anhydrous)N-Acetylmuramic acid; D Arabinose; L-Aspartate; Arsenite; Arsenate; Potassium; L-Proline; Beta-Alanine; Bimane; R R 2 3 Butanediol; Butanesulfonate; Benzaldehyde; Benzoate; Calcium; Citrate; Magnesium; Mn2+; Co2+; Zinc; Succinate; Formate; CO2; Cu2+; O2; L-Glutamate; Cytidine; Diacetyl; Decanoate (n-C10:0); 2-Dehydro-3-deoxy-D-gluconate; Ethanolamine; Ethanesulfonate; Fe2+; Fe-enterobactin; D-Fructose; Sn-Glycero-3-phosphoethanolamine; Reduced glutathione; D-Gluconate; D Gluconate; D-Glucuronate; Beta-1,3/1,4-glucan (Barley, n=6, Glc beta1->3,4 Glc); Beta-1,3/1,4-glucan (Barley, n=4, Glc beta1->3,4 Glc); Glycerol 3-phosphate; Glycine betaine; Glycogen (n=1500 repeat units) (glc alpha 1,4/6 glc); Glycerol; Guanosine; Guanine; Hydrogen sulfide; Hexanesulfonate; 4-Hydroxyphenylacetate; Hypoxanthine; Taurine; Isobutyrate; Isethionate; Alpha L Arabinan; Lactose; Laminaribiose; Maltoheptaose; Mannotetraose; Melibiose; L-Methionine; Undecaprenyl-diphospho-N-acetylmuramoyl-(N-acetylglucosamine)-L-ala-D-glu-meso-2,6-diaminopimeloyl-D-ala-D-ala; Methanesulfonate; Nitrite; UMP; Nitrate; Uridine; Undecaprenyl diphosphate galactose-rhamnose-mannose-abequose-acetyl; Octanoate (n-C8:0); Propionate (n-C3:0); Putrescine; Sulfate; Raffinose; Spermidine; Urea; D-Ribose; Salmochelin-S4; D-Sorbitol; Sulfoacetate; Thiamin; Trehalose; Uracil; Xanthosine; Xylan (12 backbone units, 3 glcur side chain); Xylan (4 backbone units, 1 glcur side chain); Xylan (8 backbone units, 2 glcur side chain); Xylotriose; D-Xylose; Xylobiose; L-Xylulose.
Boundary reactions, cytosol, leaves the system: Heme O; 4-hydroxy-5-methyl-3(2H)-furanone; Siroheme.